Organism: Aspergillus transmontanensis. Proteins placed by automatic annotation (unreviewed entries).

Sub-pathway: L-arginine from L-ornithine and carbamoyl phosphate
Step 3 of 3: argininosuccinate lyase (EC 4.3.2.1). Genes: BDV41DRAFT_582426 (A0A5N6VGU8)
  2-(N(omega)-L-arginino)succinate = fumarate + L-arginine [RHEA:24020]

Sub-pathway: N(2)-acetyl-L-ornithine from L-glutamate
Step 1 of 4: amino-acid N-acetyltransferase (EC 2.3.1.1). Genes: BDV41DRAFT_567373 (A0A5N6VLT7)
  L-glutamate + acetyl-CoA = N-acetyl-L-glutamate + CoA + H(+) [RHEA:24292]
Step 1 of 4: amino-acid N-acetyltransferase (EC 2.3.1.1); glutamate N-acetyltransferase (EC 2.3.1.35). Genes: BDV41DRAFT_572677 (A0A5N6WAA8)
  L-glutamate + acetyl-CoA = N-acetyl-L-glutamate + CoA + H(+) [RHEA:24292]
  N(2)-acetyl-L-ornithine + L-glutamate = N-acetyl-L-glutamate + L-ornithine [RHEA:15349]

Not placed at a step:
Other members. Genes: BDV41DRAFT_561980 (A0A5N6WBB1), BDV41DRAFT_228301 (A0A5N6WEF1), BDV41DRAFT_41 (A0A5N6WJN1)

Pathway: L-arginine biosynthesis (amino-acid biosynthesis) in Aspergillus transmontanensis.
